CTP biosynthesis via de novo pathway in Pseudoclavibacter endophyticus

Class: Pyrimidine metabolism. Proteins placed by automatic annotation (unreviewed entries).

Sub-pathway: UDP from UMP (UMPK route)
Step 1 of 1: UMP kinase (EC 2.7.4.22). Genes: pyrH (F8O04_12855, A0A6H9WMK2)
  UMP + ATP = UDP + ADP [RHEA:24400]

Sub-pathway: CTP from UDP
Step 2 of 2: CTP synthase (glutamine hydrolyzing) (EC 6.3.4.2). Genes: pyrG (F8O04_09665, A0A6H9WV75)
  UTP + L-glutamine + ATP + H2O = CTP + L-glutamate + ADP + phosphate + 2 H(+) [RHEA:26426]
  L-glutamine + H2O = L-glutamate + NH4(+) [RHEA:15889]
  UTP + NH4(+) + ATP = CTP + ADP + phosphate + 2 H(+) [RHEA:16597]
